Organism: Strigamia maritima. Proteins placed by automatic annotation (unreviewed entries).

Sub-pathway: malonyl-CoA from acetyl-CoA
Step 1 of 1: biotin carboxylase (EC 6.3.4.14); acetyl-CoA carboxylase (EC 6.4.1.2). Genes: SMAR011118 (T1JBH2)
  N(6)-biotinyl-L-lysyl-[protein] + hydrogencarbonate + ATP = N(6)-carboxybiotinyl-L-lysyl-[protein] + ADP + phosphate + H(+) [RHEA:13501]
  hydrogencarbonate + acetyl-CoA + ATP = malonyl-CoA + ADP + phosphate + H(+) [RHEA:11308]

Pathway: malonyl-CoA biosynthesis (lipid metabolism) in Strigamia maritima.
